Organism: Luteitalea pratensis. Proteins placed by automatic annotation (unreviewed entries).

Sub-pathway: L-tryptophan from chorismate
Step 1 of 5: anthranilate synthase (EC 4.1.3.27). Genes: trpE (LuPra_03735, A0A143PPG5)
  chorismate + L-glutamine = anthranilate + pyruvate + L-glutamate + H(+) [RHEA:21732]
Step 2 of 5: anthranilate phosphoribosyltransferase (EC 2.4.2.18). Genes: trpD (LuPra_03733, A0A143PQV3)
  N-(5-phospho-beta-D-ribosyl)anthranilate + diphosphate = 5-phospho-alpha-D-ribose 1-diphosphate + anthranilate [RHEA:11768]
Step 3 of 5: phosphoribosylanthranilate isomerase (EC 5.3.1.24). Genes: trpF (LuPra_03731, A0A143PQU6)
  N-(5-phospho-beta-D-ribosyl)anthranilate = 1-(2-carboxyphenylamino)-1-deoxy-D-ribulose 5-phosphate [RHEA:21540]
Step 4 of 5: indole-3-glycerol-phosphate synthase (EC 4.1.1.48). Genes: trpC (LuPra_03732, A0A143PRP9)
  1-(2-carboxyphenylamino)-1-deoxy-D-ribulose 5-phosphate + H(+) = (1S,2R)-1-C-(indol-3-yl)glycerol 3-phosphate + CO2 + H2O [RHEA:23476]
Step 5 of 5: tryptophan synthase (EC 4.2.1.20). Genes: trpB_1 (LuPra_01049, A0A143PHG9), trpB_2 (LuPra_03730, A0A143PP72), trpA (LuPra_03729, A0A143PQ51)
  (1S,2R)-1-C-(indol-3-yl)glycerol 3-phosphate + L-serine = D-glyceraldehyde 3-phosphate + L-tryptophan + H2O [RHEA:10532]

Pathway: L-tryptophan biosynthesis (amino-acid biosynthesis) in Luteitalea pratensis.
